Starch and sucrose metabolism in Schwartzia succinivorans DSM 10502
Subsystem of AGORA2 Schwartzia succinivorans DSM 10502, a genome-scale metabolic model of Schwartzia succinivorans DSM 10502, version 2.01. It holds 6 reactions and 3 genes.

1. Amylomaltase (maltotriose), EC 2.4.1.25
   Maltose + maltotriose => D-glucose + Maltotetraose  (cytosol)
   Genes: BUA83_RS07915
   MetaNetX MNXR94163

2. Amylomaltase (maltotetraose), EC 2.4.1.25
   Maltose + Maltotetraose => D-glucose + maltopentaose  (cytosol)
   Genes: BUA83_RS07915
   MetaNetX MNXR94164

3. Amylomaltase (maltopentaose), EC 2.4.1.25
   Maltose + maltopentaose => D-glucose + Maltohexaose  (cytosol)
   Genes: BUA83_RS07915
   MetaNetX MNXR94165

4. Amylomaltase (maltohexaose), EC 2.4.1.25
   Maltose + Maltohexaose => D-glucose + maltoheptaose  (cytosol)
   Genes: BUA83_RS07915
   MetaNetX MNXR94166

5. glycogen synthase (ADPGlc), EC 2.4.1.21
   ADP alpha-D-glucoside(2-) => ADP + Glycogen + proton  (cytosol)
   Genes: BUA83_RS07910
   MetaNetX MNXR80378

6. glycogen phosphorylase
   Glycogen + hydrogenphosphate => D-Glucose 1-phosphate  (cytosol)
   Genes: BUA83_RS07900
   MetaNetX MNXR93939

Genes: BUA83_RS07915, BUA83_RS07900, BUA83_RS07910